# RtcA
Organism: Mus musculus (translated from human by orthology)
Evidence: text mining, prediction, high-throughput screens or automatic expansion of pathway diagrams; not curated as such by hand
Identifier: Q9D7H3
Protein name: RNA 3'-terminal phosphate cyclase

Text-mined or predicted regulation:
1. Transcription factors without a cited paper, each regulates transcription of RtcA: Cebpa, Ets1, Gata2, Tal1 [PAZAR, DoRothEA confidence D]